A KEGG organism pathway
Organism: Bizionia sp. M204 (Prokaryotes > Bacteria > Bacteroidota > Bizionia)
Derived from the reference map by orthology, which does not show that the pathway is active here.

## Reaction sequence 1
1) D-Glucose 1-phosphate => dTDP-glucose. dTTP + D-Glucose 1-phosphate <=> Diphosphate + dTDP-glucose (R02328, EC 2.7.7.24). Catalysed by glucose-1-phosphate thymidylyltransferase: GMA17_12615, rfbA (GMA17_12885).
2) dTDP-glucose => dTDP-4-oxo-6-deoxy-D-glucose. dTDP-glucose <=> dTDP-4-oxo-6-deoxy-D-glucose + H2O (R06513, EC 4.2.1.46). Catalysed by dTDP-glucose 4,6-dehydratase: GMA17_12760, rfbB (GMA17_12890).
3) dTDP-4-oxo-6-deoxy-D-glucose <=> dTDP-4-dehydro-beta-L-rhamnose (R06514, EC 5.1.3.13). Catalysed by dTDP-4-dehydrorhamnose 3,5-epimerase: rfbC (GMA17_12880).
4) dTDP-4-dehydro-beta-L-rhamnose => dTDP-L-rhamnose. dTDP-L-rhamnose + NADP+ <=> dTDP-4-dehydro-beta-L-rhamnose + NADPH + H+ (R02777, EC 1.1.1.133). Catalysed by dTDP-4-dehydrorhamnose reductase: rfbD (GMA17_12875).

## Further reactions
- D-Glucose 1-phosphate <=> D-Glucose 6-phosphate (R08639, EC 5.4.2.2). Catalysed by phosphoglucomutase: GMA17_07010.

## Compounds on the reference map, across all species
D-Glucose; D-Glucose 6-phosphate; D-Glucose 1-phosphate; myo-Inositol; Streptomycin; dTDP-4-dehydro-beta-L-rhamnose; 2,4,6/3,5-Pentahydroxycyclohexanone; dTDP-glucose; Streptidine 6-phosphate; Streptomycin 6-phosphate; 1-Amino-1-deoxy-scyllo-inositol; Dihydrostreptomycin 6-phosphate; 1-Amino-1-deoxy-scyllo-inositol 4-phosphate; 1-Guanidino-1-deoxy-scyllo-inositol 4-phosphate; 1D-1-Guanidino-3-amino-1,3-dideoxy-scyllo-inositol; dTDP-L-rhamnose; dTDP-L-dihydrostreptose; 1D-myo-Inositol 3-phosphate; 1-Guanidino-1-deoxy-scyllo-inositol; 1D-1-Guanidino-1-deoxy-3-dehydro-scyllo-inositol; O-(1->4)-alpha-L-Dihydrostreptosyl-streptidine 6-phosphate; NDP-N-methyl-L-glucosamine; N1-Amidinostreptamine 6-phosphate; dTDP-4-oxo-6-deoxy-D-glucose

The pathway described above: Streptomycin biosynthesis - Bizionia sp. M204
KEGG pathway bia00521
Class: Metabolism > Biosynthesis of other secondary metabolites

Streptomycin is an aminocyclitol-aminoglycoside antibiotic produced by Streptomyces griseus. Streptomycin consists of aminocyclitol (streptidine), 6-deoxyhexose (streptose), and N-methyl-L-glucosamine moieties, which are formed by independent biosynthetic pathways. All of the moieties are derived from D-glucose. The streptidine moiety is synthesized via myo-inositol, which is then oxidized at C-1 and transaminated to give scyllo-inosamine. After phosphorylation, the compound is transamidinated by arginine. The same procedure is repeated at the C-3 position. The streptose moiety is made from D-glucose via a dTDP-glucose pathway. The exact biosynthetic route for the N-methyl-L-glucosamine moiety is unknown, though the biosynthetic gene cluster have been proposed.

## Modules complete in this genome
- dTDP-L-Rha biosynthesis, Glc-1P => dTDP-L-Rha (M00793)

## Related pathways
- Polyketide sugar unit biosynthesis
